Sec pathway in Heliomicrobium modesticaldum Ice1 ATCC 51547

Genome GCF_000019165.1 (Clostridia); 7 of 9 orthologous groups present.

- SecA, Preprotein translocase subunit SecA (COG0653): HM1_RS03210 (WP_049754021.1, 859 aa)
- SecE, Preprotein translocase subunit SecE (COG0690): HM1_RS16175 (WP_012282456.1, 105 aa)
- SecG, Protein translocase subunit SecG (COG1314): HM1_RS02980 (WP_012281795.1, 74 aa)
- SecY, Preprotein translocase subunit SecY (COG0201): HM1_RS06380 (WP_012282491.1, 422 aa)
- Srp, Signal recognition particle GTPase Srp/Ffh (COG0541): HM1_RS09870 (WP_012283238.1, 454 aa)
- FtsY, Signal recognition particle GTPase FtsY (COG0552): HM1_RS09835 (WP_012283230.1, 304 aa)
- YidC, Membrane protein insertase Oxa1/YidC/SpoIIIJ (COG0706): HM1_RS04835 (WP_041314708.1, 219 aa)
Not found in this genome: SecB (COG1952), Oxa1 (COG1422)
